Protoporphyrin-IX biosynthesis in Pseudanabaena biceps PCC 7429

Class: Porphyrin-containing compound metabolism. Proteins placed by automatic annotation (unreviewed entries).

Sub-pathway: 5-aminolevulinate from L-glutamyl-tRNA(Glu)
Step 1 of 2: glutamyl-tRNA reductase (EC 1.2.1.70). Genes: hemA (Pse7429DRAFT_1985, L8N229)
  (S)-4-amino-5-oxopentanoate + tRNA(Glu) + NADP(+) = L-glutamyl-tRNA(Glu) + NADPH + H(+) [RHEA:12344]
Step 2 of 2: glutamate-1-semialdehyde 2,1-aminomutase (EC 5.4.3.8). Genes: hemL (Pse7429DRAFT_2633, L8MXC2)
  (S)-4-amino-5-oxopentanoate = 5-aminolevulinate [RHEA:14265]

Sub-pathway: coproporphyrinogen-III from 5-aminolevulinate
Step 1 of 4: porphobilinogen synthase (EC 4.2.1.24). Genes: Pse7429DRAFT_1885 (L8N1P4)
  2 5-aminolevulinate = porphobilinogen + 2 H2O + H(+) [RHEA:24064]
Step 4 of 4: uroporphyrinogen decarboxylase (EC 4.1.1.37). Genes: hemE (Pse7429DRAFT_4502, L8MWI0)
  uroporphyrinogen III + 4 H(+) = coproporphyrinogen III + 4 CO2 [RHEA:19865]

Sub-pathway: protoporphyrinogen-IX from coproporphyrinogen-III (AdoMet route)
Step 1 of 1: coproporphyrinogen dehydrogenase (EC 1.3.98.3). Genes: Pse7429DRAFT_3792 (L8MYG6)
  coproporphyrinogen III + 2 S-adenosyl-L-methionine = protoporphyrinogen IX + 2 5'-deoxyadenosine + 2 L-methionine + 2 CO2 [RHEA:15425]

Sub-pathway: protoporphyrinogen-IX from coproporphyrinogen-III (O2 route)
Step 1 of 1: coproporphyrinogen oxidase (EC 1.3.3.3). Genes: hemF (Pse7429DRAFT_0657, L8N644)
  coproporphyrinogen III + O2 + 2 H(+) = protoporphyrinogen IX + 2 CO2 + 2 H2O [RHEA:18257]
